L-glutamate biosynthesis IV

Organism: Ricinus communis
Source: CastorbeanCyc enzyme list, placed on PMN pathways by enzyme name (computationally predicted pathway/genome database)

Reactions in order:
1. L-glutamine + 2-oxoglutarate + NADH + H+ => 2 L-glutamate + NAD+ (EC 1.4.1.14; GLUTAMATE-SYNTHASE-NADH-RXN)
   enzyme: glutamate synthase, encoded by 30169.T000276, 30733.T000002

Genes (2): 30169.T000276, 30733.T000002

Identifier: GLUGLNSYN-PWY
Synonyms: L-glutamate biosynthesis from L-glutamine
Pathway class: L-glutamate Biosynthesis
Part of: ammonia assimilation cycle I
Linked pathways: L-glutamine -> L-glutamine biosynthesis I
Evidence in the reference record: author statement, computational

Summary (from the reference record of this pathway):
Glutamate synthase (glutamine-oxoglutarate aminotransferase, GOGAT) is an important enzyme involved in ammonia (nitrogen) assimilation. Arabidopsis, like many other plants, has both NADH-dependent and Ferredoxin-dependent GOGAT (Fd-GOGAT). The ferredoxin-dependent GOGAT is the predominant form found in Arabidopsis (glutamate biosynthesis V).
